EMBL GEMs Aliterella atlantica CENA595: Glyoxylate and dicarboxylate metabolism
Organism: Aliterella atlantica CENA595
3 reactions and 6 genes.
The model file names no subsystems; reactions are grouped by the subsystem or pathway that their identifiers have in BiGG, VMH, KEGG or MetaCyc, so a group may be only a fragment of its pathway.

1. Glycolate oxidase, EC 1.1.3.15
   Glycolate + O2 => Glyoxylate + Hydrogen peroxide  (cytosol)
   Genes: WP_045057141.1 or (WP_045056372.1 and WP_045056373.1 and WP_045056374.1)

2. Glyoxylate dehydrogenase, EC 1.2.3.5
   Glyoxylate + H2O + O2 => H+ + Hydrogen peroxide + Oxalate  (cytosol)
   Genes: WP_045055096.1

3. Serine-glyoxilate aminotransferase, EC 2.6.1.45
   Glyoxylate + L-Serine <=> Glycine + Hydroxypyruvate  (cytosol)
   Genes: WP_045055837.1